MapMan bin: Vesicle trafficking > Golgi-ER retrograde trafficking > vesicle tethering > COG tethering complex > component COG6
Species: Musa acuminata
Database: MapMan bin assignment (PLAZA 5.0)
Identifier: 22.2.3.1.6
Parent bin: Vesicle trafficking > Golgi-ER retrograde trafficking > vesicle tethering > COG tethering complex

Genes assigned to this bin (1):
- Ma08_g15950
